# Glutathione metabolism - Pseudohalocynthiibacter aestuariivivens
KEGG pathway paed00480
Organism: Pseudohalocynthiibacter aestuariivivens (Prokaryotes > Bacteria > Alphaproteobacteria > Pseudohalocynthiibacter)
Projected from a reference pathway through KEGG orthologs, so not all of it need apply to this organism.
Class: Metabolism > Metabolism of other amino acids

[Reactions]
  5-Oxoproline => L-Glutamate. ATP + 5-Oxoproline + 2 H2O <=> ADP + Orthophosphate + L-Glutamate (R00251, EC 3.5.2.9). Catalysed by 5-oxoprolinase (ATP-hydrolysing) subunit A: G5B38_07125, G5B38_17410; 5-oxoprolinase (ATP-hydrolysing) subunit C: G5B38_07040.
  Glutathione => Cys-Gly + L-Glutamate. Glutathione + H2O <=> Cys-Gly + L-Glutamate (R00494, EC 3.4.19.13). Catalysed by gamma-glutamyltranspeptidase / glutathione hydrolase: ggt (G5B38_01395), G5B38_04975, G5B38_08875.
  Glutathione + L-Amino acid => (5-L-Glutamyl)-L-amino acid + Cys-Gly. Glutathione + L-Amino acid <=> Cys-Gly + (5-L-Glutamyl)-L-amino acid (R01262, EC 2.3.2.2). Catalysed by gamma-glutamyltranspeptidase / glutathione hydrolase: ggt, G5B38_04975, G5B38_08875.
  R-S-Glutathione => R-S-Cysteinylglycine + L-Glutamate. R-S-Glutathione + H2O <=> R-S-Cysteinylglycine + L-Glutamate (R03916, EC 2.3.2.2). Catalysed by gamma-glutamyltranspeptidase / glutathione hydrolase: ggt, G5B38_04975, G5B38_08875.
  Glutathione <=> Cys-Gly + 5-Oxoproline (R11861, EC 4.3.2.7). Catalysed by glutathione-specific gamma-glutamylcyclotransferase: G5B38_08080.

[Modules complete in this genome]
  Glutathione biosynthesis, glutamate => glutathione (M00118)
